5-phospho-alpha-D-ribose 1-diphosphate biosynthesis in Tetranychus urticae

Class: Metabolic intermediate biosynthesis. Proteins placed by automatic annotation (unreviewed entries).

Sub-pathway: 5-phospho-alpha-D-ribose 1-diphosphate from D-ribose 5-phosphate (route I)
Step 1 of 1: ribose-phosphate diphosphokinase (EC 2.7.6.1). Genes: 107360473 (T1K406), 107360471 (T1K407)
  D-ribose 5-phosphate + ATP = 5-phospho-alpha-D-ribose 1-diphosphate + AMP + H(+) [RHEA:15609]
